Organism: Salipiger thiooxidans. Proteins placed by automatic annotation (unreviewed entries).

Sub-pathway: biotin from 7,8-diaminononanoate
Step 2 of 2: biotin synthase (EC 2.8.1.6). Genes: bioB (SAMN04488105_1455, A0A1G7MXW7)
  (4R,5S)-dethiobiotin + (sulfur carrier)-SH + 2 reduced [2Fe-2S]-[ferredoxin] + 2 S-adenosyl-L-methionine = (sulfur carrier)-H + biotin + 2 5'-deoxyadenosine + 2 L-methionine + 2 oxidized [2Fe-2S]-[ferredoxin] [RHEA:22060]

Pathway: biotin biosynthesis (cofactor biosynthesis) in Salipiger thiooxidans.
